# Amino acid metabolism > amino acid degradation > gamma-aminobutyrate (GABA) > succinate formation

Organism: Manihot esculenta
Source: MapMan bin assignment (MapMan store resource 540)

Amino acid metabolism > amino acid degradation > gamma-aminobutyrate (GABA) > succinate formation > NAD-dependent succinic semialdehyde dehydrogenase (1):
LOC110603632

Identifier: 4.6.2.2
Parent bin: Amino acid metabolism > amino acid degradation > gamma-aminobutyrate (GABA)
Child terms with annotated genes: Amino acid metabolism > amino acid degradation > gamma-aminobutyrate (GABA) > succinate formation > NAD-dependent succinic semialdehyde dehydrogenase (1)
